Glutathione metabolism in Acinetobacter pittii PHEA-2

Class: Sulfur metabolism. Proteins placed by automatic annotation (unreviewed entries).

Member: glutathione gamma-glutamate hydrolase (EC 3.4.19.13); gamma-glutamyltransferase (EC 2.3.2.2). Genes: ggt (BDGL_000175, F0KG47)
  glutathione + H2O = L-cysteinylglycine + L-glutamate [RHEA:28807]
  an S-substituted glutathione + H2O = an S-substituted L-cysteinylglycine + L-glutamate [RHEA:59468]
  an N-terminal (5-L-glutamyl)-[peptide] + an alpha-amino acid = 5-L-glutamyl amino acid + an N-terminal L-alpha-aminoacyl-[peptide] [RHEA:23904]
